Polypeptide chain elongation in Georgenia soli

Class: Protein biosynthesis. Proteins placed by automatic annotation (unreviewed entries).

Other members. Genes: efp (ATJ97_0455, A0A2A9EFZ7)
